Urea degradation in Hylemonella gracilis ATCC 19624

Class: Nitrogen metabolism. Proteins placed by automatic annotation (unreviewed entries).

Sub-pathway: CO(2) and NH(3) from urea (urease route)
Step 1 of 1: urease (EC 3.5.1.5). Genes: ureA (HGR_00921, F3KP33), ureB (HGR_00931, F3KP35), ureC (HGR_00936, F3KP36)
  urea + 2 H2O + H(+) = hydrogencarbonate + 2 NH4(+) [RHEA:20557]
